Starch and sucrose metabolism - Oryx dammah (scimitar-horned oryx)
KEGG pathway oda00500
Organism: Oryx dammah (scimitar-horned oryx) (Eukaryotes > Animals > Mammals > Artiodactyla)
The steps and any description are KEGG's general ones. This genome's genes are matched to them by orthology.
Class: Metabolism > Carbohydrate metabolism

Glycogen biosynthesis, glucose-1P => glycogen/starch (module M00854, complete in this genome)
1) D-Glucose 1-phosphate => UDP-glucose. UTP + D-Glucose 1-phosphate <=> Diphosphate + UDP-glucose (R00289, EC 2.7.7.9). Catalysed by UTP--glucose-1-phosphate uridylyltransferase: UGP2 (120851333).
2) UDP-glucose => Amylose. UDP-glucose + Amylose <=> UDP + Amylose (R00292, EC 2.4.1.11). Catalysed by glycogen synthase: GYS2 (120858929), GYS1 (120872161); glycogenin: GYG1 (120858409), 120879913, GYG2 (120882411).
3) From the substrate of step 1: D-Glucose 1-phosphate => ADP-glucose. Reaction R00948. No gene is listed for this step.
4) ADP-glucose => Amylose. Reaction R02421. No gene is listed for this step.
5) Amylose <=> Starch (R02110, EC 2.4.1.18). Catalysed by 1,4-alpha-glucan branching enzyme: GBE1 (120853250).

Glycogen degradation, glycogen => glucose-6P (module M00855, complete in this genome)
1) Starch => D-Glucose 1-phosphate. Starch + Orthophosphate <=> Amylose + D-Glucose 1-phosphate (R02111, EC 2.4.1.1). Catalysed by glycogen phosphorylase: PYGL (120853112), PYGB (120869489), PYGM (120874632); glycogen debranching enzyme: AGL (120856809).
2) D-Glucose 1-phosphate <=> D-Glucose 6-phosphate (R08639, EC 5.4.2.2). Catalysed by phosphoglucomutase: PGM1 (120857046).

Further reactions
D-Glucose => D-Glucose 6-phosphate. ATP + D-Glucose <=> ADP + D-Glucose 6-phosphate (R00299, EC 2.7.1.1, 2.7.1.2). Catalysed by hexokinase: HK2 (120851230), HK3 (120863872), HK1 (120865186), HKDC1 (120865189); glucokinase: GCK (120877500).
D-Glucose 6-phosphate => D-Glucose. D-Glucose 6-phosphate + H2O <=> D-Glucose + Orthophosphate (R00303, EC 3.1.3.9). Catalysed by glucose-6-phosphatase: G6PC2 (120854888), G6PC3 (120867042), G6PC1 (120867120).
alpha,alpha-Trehalose => D-Glucose. alpha,alpha-Trehalose + H2O <=> 2 D-Glucose (R00010, EC 3.2.1.28). Catalysed by alpha,alpha-trehalase: TREH (120876344).
D-Glucose 6-phosphate <=> D-Fructose 6-phosphate (R00771, EC 5.3.1.9). Catalysed by glucose-6-phosphate isomerase: GPI (120872631).
D-Glucose 1-phosphate => alpha-D-Glucose 1,6-bisphosphate. 3-Phospho-D-glyceroyl phosphate + D-Glucose 1-phosphate <=> 3-Phospho-D-glycerate + alpha-D-Glucose 1,6-bisphosphate (R01660, EC 2.7.1.106). Catalysed by glucose-1,6-bisphosphate synthase: PGM2L1 (120876761).
Cellobiose => D-Glucose. Cellobiose + H2O <=> 2 D-Glucose (R00306, EC 3.2.1.21). Catalysed by beta-glucosidase: 120861983.
Cellodextrin => Cellobiose + D-Glucose. Cellodextrin + (n-2) H2O <=> (n-2) D-Glucose + Cellobiose (R02887, EC 3.2.1.21). Catalysed by beta-glucosidase: 120861983.
Starch => D-Glucose. Starch + H2O <=> D-Glucose + Starch (R01790, EC 3.2.1.3). Catalysed by maltase-glucoamylase: MGAM (120877553), 120877676.
Starch <=> Dextrin + Maltose (R02112, EC 3.2.1.1). Catalysed by alpha-amylase: 120856773, 120856774.
Maltose => D-Glucose. Maltose + H2O <=> 2 D-Glucose (R00028, EC 3.2.1.20). Catalysed by maltase-glucoamylase: MGAM, 120877676; lysosomal alpha-glucosidase: GAA (120866837); neutral alpha-glucosidase C: GANC (120853163).
Dextrin => D-Glucose. Dextrin + H2O <=> D-Glucose + Dextrin (R01791, EC 3.2.1.10, 3.2.1.3). Catalysed by sucrase-isomaltase: SI (120869087); maltase-glucoamylase: MGAM, 120877676.
Maltodextrin => Maltose. Maltodextrin + H2O <=> Maltose (R11262, EC 3.2.1.1). Catalysed by alpha-amylase: 120856773, 120856774.
UDP-glucose => D-Glucose 1-phosphate. UDP-glucose + H2O <=> UMP + D-Glucose 1-phosphate (R00287, EC 3.6.1.9). Catalysed by ectonucleotide pyrophosphatase/phosphodiesterase family member 1/3: ENPP1 (120863015), ENPP3 (120863016).
Sucrose => D-Glucose + D-Fructose. Sucrose + H2O <=> D-Fructose + D-Glucose (R00801, EC 3.2.1.10, 3.2.1.20, 3.2.1.48). Catalysed by sucrase-isomaltase: SI; maltase-glucoamylase: MGAM, 120877676; lysosomal alpha-glucosidase: GAA; neutral alpha-glucosidase C: GANC.
D-Fructose => D-Fructose 6-phosphate. ATP + D-Fructose <=> ADP + D-Fructose 6-phosphate (R00760, EC 2.7.1.1). Catalysed by hexokinase: HK2, HK3, HK1, HKDC1.
Isomaltose => D-Glucose. Isomaltose + H2O <=> alpha-D-Glucose + D-Glucose (R01718, EC 3.2.1.10). Catalysed by sucrase-isomaltase: SI.
beta-D-Glucoside => D-Glucose. beta-D-Glucoside + H2O <=> D-Glucose + ROH (R03527, EC 3.2.1.21). Catalysed by beta-glucosidase: 120861983.

Other genes on the map
PGM2 (120862027): phosphoglucomutase-2 isoform X1 [K15779; EC 5.4.2.2, 5.4.2.7]

Modules complete in this genome
Glycogen degradation, glycogen => glucose-6P (M00855)
Glycogen biosynthesis, glucose-1P => glycogen/starch (M00854)
